Organism: Xenopus tropicalis

Inferred computationally, by protein orthology, from the curated human pathway; names of forms and residue numbers follow that pathway's proteins.

Steps in order:

Step 1. STIM1 oligomerizes
2 STIM1:Calcium [endoplasmic reticulum membrane] => STIM1 Dimer [endoplasmic reticulum membrane] + 2 Ca2+ [cytosol]
Catalyst: ITPR:I(1,4,5)P3 tetramer [endoplasmic reticulum membrane], ligand-gated calcium channel activity (active unit: Ca-channel (closed))
Where:
  STIM1:Calcium = complex of Ca2+, STIM1
  STIM1 Dimer = complex of 2 STIM1
  ITPR:I(1,4,5)P3 tetramer = complex of Ca-channel (closed), 4 IP3
  Ca-channel (closed) = any of ITPR1 tetramer, IP3-gated Ca-channel type 2, IP3-gated Ca-channel type 3
  ITPR1 tetramer = complex of 4 ITPR1
  IP3-gated Ca-channel type 2 = complex of 4 ITPR2
  IP3-gated Ca-channel type 3 = complex of 4 ITPR3
  IP3 = 1D-myo-inositol 1,4,5-trisphosphate(6-)
PMID: 19249086, 18187424, 18596693
Followed by: step 2

Step 2. STIM1 Binds TRPC1
TRPC1 [plasma membrane] + STIM1 Dimer [endoplasmic reticulum membrane] => STIM1:TRPC1 [plasma membrane]
Where:
  STIM1:TRPC1 = complex of TRPC1, STIM1 Dimer
PMID: 11901194, 22210847, 18995841, 21408196, 16906149, 17224452, 18420269, 18326500, 17486119, 18843204
Followed by: step 3

Step 3. Calcium Influx via TRPC1
Ca2+ [extracellular region] => Ca2+ [cytosol]
Catalyst: STIM1:TRPC1 [plasma membrane], monoatomic cation channel activity (active unit: TRPC1)
PMID: 18995841, 22210847, 17224452, 17486119

Step 4. PI(3,4,5)P3 (PIP3) binds DAPP1 (BAM32) and DAPP1 is phosphorylated
DAPP1 [cytosol] + ATP [cytosol] + PIP3 [plasma membrane] => ADP [cytosol] + p-Y139-DAPP1:PIP3 [plasma membrane]
Where:
  PIP3 = 1-phosphatidyl-1D-myo-inositol 3,4,5-trisphosphate(7-)
  p-Y139-DAPP1:PIP3 = complex of phospho-dapp1, PIP3
  phospho-dapp1: with O4'-phospho-L-tyrosine at 139
PMID: 10983984, 10432293, 10880360, 10770799
Followed by: step 5

Step 5. p-DAPP1 (p-BAM32) binds PLCG2
PLCG2 [cytosol] + p-Y139-DAPP1:PIP3 [plasma membrane] => p-Y139-DAPP1:PLCG2:PIP3 [plasma membrane]
Where:
  p-Y139-DAPP1:PLCG2:PIP3 = complex of PLCG2, p-Y139-DAPP1:PIP3
PMID: 10770799

Members (7): dapp1, itpr1, itpr2, itpr3, plcg2, stim1, trpc1

Name of the pathway: Antigen activates B Cell Receptor (BCR) leading to generation of second messengers
Reactome R-XTR-983695

Part of: B Cell Activation

PMID: 1081164, 12456653, 15161916, 1702903, 11226282, 7524079, 10770799, 9697839, 15509800, 7688784, 8580068, 18596693, 1550550, 2011584, 19065780, 8918697, 11901194, 11606584, 18187424, 1375264, 9341187, 7592958, 18818202, 1376928, 15489917, 7929028, 9468499, 19249086, 803528, 7927516, 8163536, 10648173, 7538118, 16849466, 8306975, 20192804, 20206686, 6335036, 4589993